1,6-anhydro-N-acetylmuramate degradation in Rahnella sikkimica

Class: Amino-sugar metabolism. Proteins placed by automatic annotation (unreviewed entries).

Member: anhydro-N-acetylmuramic acid kinase (EC 2.7.1.170). Genes: anmK (BV494_08645, A0A2L1UWT0)
  1,6-anhydro-N-acetyl-beta-muramate + ATP + H2O = N-acetyl-D-muramate 6-phosphate + ADP + H(+) [RHEA:24952]
Member: N-acetylmuramic acid 6-phosphate etherase (EC 4.2.1.126). Genes: murQ (BV494_12195, A0A2L1URT8)
  N-acetyl-D-muramate 6-phosphate + H2O = N-acetyl-D-glucosamine 6-phosphate + (R)-lactate [RHEA:26410]
